# Nicotinate and nicotinamide metabolism - Alkalihalophilus pseudofirmus
KEGG pathway bpf00760
Organism: Alkalihalophilus pseudofirmus (Prokaryotes > Bacteria > Bacilli > Alkalihalophilus)
The steps and any description are KEGG's general ones. This genome's genes are matched to them by orthology.
Class: Metabolism > Metabolism of cofactors and vitamins

[NAD biosynthesis, aspartate => quinolinate => NAD (module M00115, complete in this genome)]
1. L-Aspartate => Iminoaspartate. L-Aspartate + Oxygen <=> Iminoaspartate + Hydrogen peroxide (R00481, EC 1.4.3.16). Catalysed by L-aspartate oxidase: nadB (BpOF4_10485).
2. Iminoaspartate => Quinolinate. Quinolinate + 2 H2O + Orthophosphate <=> Iminoaspartate + Glycerone phosphate (R04292, EC 2.5.1.72). Catalysed by quinolinate synthase: nadA (BpOF4_10495).
3. Quinolinate => Nicotinate D-ribonucleotide. Nicotinate D-ribonucleotide + Diphosphate + CO2 <=> Quinolinate + 5-Phospho-alpha-D-ribose 1-diphosphate (R03348, EC 2.4.2.19). Catalysed by nicotinate-nucleotide pyrophosphorylase (carboxylating): nadC (BpOF4_10490).
4. Nicotinate D-ribonucleotide <=> Deamino-NAD+. ATP + Nicotinate D-ribonucleotide <=> Diphosphate + Deamino-NAD+ (R03005, EC 2.7.7.18). Catalysed by nicotinate-nucleotide adenylyltransferase: nadD (BpOF4_13245).
5. Deamino-NAD+ => NAD+. ATP + Deamino-NAD+ + Ammonia <=> AMP + Diphosphate + NAD+ (R00189, EC 6.3.1.5). Catalysed by NAD+ synthase: nadE (BpOF4_19190).

[Further reactions]
  Succinate semialdehyde => Succinate. Succinate semialdehyde + NAD+ + H2O <=> Succinate + NADH + H+ (R00713, EC 1.2.1.16). Catalysed by succinate-semialdehyde dehydrogenase / glutarate-semialdehyde dehydrogenase: gabD (BpOF4_10990).
  Succinate semialdehyde => Succinate. Succinate semialdehyde + NADP+ + H2O <=> Succinate + NADPH + H+ (R00714, EC 1.2.1.16, 1.2.1.79). Catalysed by succinate-semialdehyde dehydrogenase / glutarate-semialdehyde dehydrogenase: gabD.
  Nicotinate D-ribonucleotide <=> Nicotinate. Nicotinate D-ribonucleotide + Diphosphate + ADP + Orthophosphate <=> Nicotinate + 5-Phospho-alpha-D-ribose 1-diphosphate + ATP + H2O + H+ (R01724, EC 6.3.4.21). Catalysed by nicotinate phosphoribosyltransferase: pncB (BpOF4_03875), BpOF4_12060.
  Nicotinate D-ribonucleotide => Nicotinate D-ribonucleoside. Nicotinate D-ribonucleotide + H2O <=> Nicotinate D-ribonucleoside + Orthophosphate (R03346, EC 3.1.3.5). Catalysed by 2',3'-cyclic-nucleotide 2'-phosphodiesterase / 3'-nucleotidase / 5'-nucleotidase: BpOF4_05925; 5'-nucleotidase / UDP-sugar diphosphatase: BpOF4_05935, ushA (BpOF4_16655).
  Nicotinate D-ribonucleoside <=> Nicotinate. Nicotinate D-ribonucleoside + Orthophosphate <=> Nicotinate + alpha-D-Ribose 1-phosphate + H+ (R02295, EC 2.4.2.1). Catalysed by purine-nucleoside phosphorylase: punA (BpOF4_14760), punA (BpOF4_14770).
  Nicotinamide D-ribonucleotide <=> NAD+. ATP + Nicotinamide D-ribonucleotide <=> Diphosphate + NAD+ (R00137, EC 2.7.7.18). Catalysed by nicotinate-nucleotide adenylyltransferase: nadD.
  NAD+ => NADP+. ATP + NAD+ <=> ADP + NADP+ (R00104, EC 2.7.1.23). Catalysed by NAD+ kinase: ppnK (BpOF4_01850), ppnK (BpOF4_03535).
  Nicotinamide D-ribonucleotide => Nicotinamide-beta-riboside. Nicotinamide D-ribonucleotide + H2O <=> Nicotinamide-beta-riboside + Orthophosphate (R02323, EC 3.1.3.5). Catalysed by 2',3'-cyclic-nucleotide 2'-phosphodiesterase / 3'-nucleotidase / 5'-nucleotidase: BpOF4_05925; 5'-nucleotidase / UDP-sugar diphosphatase: BpOF4_05935, ushA.
  Nicotinamide-beta-riboside <=> Nicotinamide. Nicotinamide-beta-riboside + Orthophosphate <=> Nicotinamide + alpha-D-Ribose 1-phosphate (R02294, EC 2.4.2.1). Catalysed by purine-nucleoside phosphorylase: punA.

[Compounds on the reference map, across all species]
NAD+; NADP+; Pyruvate; Succinate; L-Aspartate; Glycerone phosphate; Fumarate; Nicotinamide; Propanoate; Succinate semialdehyde; Nicotinate; 4-Aminobutanoate; Nicotinamide D-ribonucleotide; Nicotine; Deamino-NAD+; 2,3-Dimethylmaleate; 6-Hydroxynicotinate; (S)-6-Hydroxynicotine; 2,5-Dihydroxypyridine; Nicotinate D-ribonucleotide; 6-Hydroxypseudooxynicotine; Maleic acid; Maleamate; Methylitaconate; 1-Methylnicotinamide; 2-Methyleneglutarate; (R)-6-Hydroxynicotine; 2,6-Dihydroxypyridine; Nicotinamide-beta-riboside; 2,3,6-Trihydroxypyridine; (2R,3S)-2,3-Dimethylmalate; Quinolinate; 6-Oxo-1,4,5,6-tetrahydronicotinate; Nicotinurate; Iminoaspartate; Nicotinate D-ribonucleoside; N1-Methyl-2-pyridone-5-carboxamide; N1-Methyl-4-pyridone-5-carboxamide; 1-Methylpyrrolinium; 2,6-Dihydroxynicotinate; 2,6-Dihydroxypseudooxynicotine; 4-Methylaminobutyrate; 2,6-Dihydroxy-N-methylmyosmine; Blue pigment; 2-Formylglutarate; (R)-Nicotine; (S)-2-(Hydroxymethyl)glutarate; N-Formylmaleamic acid; 4-Oxo-1-(3-pyridyl)-1-butanone; 3-Succinoylpyridine; 6-Hydroxy-3-succinoylpyridine; Pseudooxynicotine; 3,3'-Bipyridine-2,2',5,5',6,6'-hexol; 5-(N-Methyl-4,5-dihydro-1H-pyrrol-2-yl)pyridin-2-ol; N-Methylmyosmine

[Modules complete in this genome]
  NAD biosynthesis, aspartate => quinolinate => NAD (M00115)

[Related pathways]
  Citrate cycle (TCA cycle); Alanine, aspartate and glutamate metabolism; Tryptophan metabolism; Pyruvate metabolism; C5-Branched dibasic acid metabolism
